Organism: Chenopodium quinoa
Source: MapMan bin assignment (PLAZA 5.0)

Genes assigned to this bin (2):
- LOC110712019 (probable pyridoxal 5'-phosphate synthase subunit PDX2)
- LOC110695399 (probable pyridoxal 5'-phosphate synthase subunit PDX2)

MapMan bin: Coenzyme metabolism > pyridoxalphosphate biosynthesis > pyridoxal 5'-phosphate synthase complex > glutaminase component
Identifier: 7.7.1.2
Parent bin: Coenzyme metabolism > pyridoxalphosphate biosynthesis > pyridoxal 5'-phosphate synthase complex
